L-phenylalanine biosynthesis in Krasilnikoviella flava

Class: Amino-acid biosynthesis. Proteins placed by automatic annotation (unreviewed entries).

Sub-pathway: phenylpyruvate from prephenate
Step 1 of 1: prephenate dehydratase (EC 4.2.1.51). Genes: SAMN04324258_1537 (A0A1T5JLI9)
  prephenate + H(+) = 3-phenylpyruvate + CO2 + H2O [RHEA:21648]
